Fatty acid biosynthesis in Filimonas lacunae

Class: Lipid metabolism. Proteins placed by automatic annotation (unreviewed entries).

Member: enoyl-[acyl-carrier-protein] reductase (NADH) (EC 1.3.1.9); trans-2-enoyl-CoA reductase (NAD(+)) (EC 1.3.1.44). Genes: fabV (SAMN05421788_103253, A0A173MKI5)
  a 2,3-saturated acyl-[ACP] + NAD(+) = a (2E)-enoyl-[ACP] + NADH + H(+) [RHEA:10240]
  a 2,3-saturated acyl-CoA + NAD(+) = a (2E)-enoyl-CoA + NADH + H(+) [RHEA:18177]
Member: beta-ketoacyl-[acyl-carrier-protein] synthase III (EC 2.3.1.180). Genes: fabH (SAMN05421788_10478, A0A173M9J4)
  malonyl-[ACP] + acetyl-CoA + H(+) = 3-oxobutanoyl-[ACP] + CO2 + CoA [RHEA:12080]
Member: 3-oxoacyl-[acyl-carrier-protein] reductase (EC 1.1.1.100). Genes: SAMN05421788_1011009 (A0A173MQB6)
  a (3R)-hydroxyacyl-[ACP] + NADP(+) = a 3-oxoacyl-[ACP] + NADPH + H(+) [RHEA:17397]
Member: beta-ketoacyl-[acyl-carrier-protein] synthase I (EC 2.3.1.41); beta-ketoacyl-[acyl-carrier-protein] synthase II (EC 2.3.1.179). Genes: SAMN05421788_1115 (A0A173MB71), SAMN05421788_109183 (A0A173MIK3), SAMN05421788_101452 (A0A173MMY0)
  a fatty acyl-[ACP] + malonyl-[ACP] + H(+) = a 3-oxoacyl-[ACP] + holo-[ACP] + CO2 [RHEA:22836]
  (9Z)-hexadecenoyl-[ACP] + malonyl-[ACP] + H(+) = 3-oxo-(11Z)-octadecenoyl-[ACP] + holo-[ACP] + CO2 [RHEA:55040]
Other members. Genes: SAMN05421788_10179 (A0A173MMC7), acpP (SAMN05421788_101453, A0A173MMZ2)
